Pathway: Alanine, aspartate and glutamate metabolism - Achromobacter deleyi
KEGG pathway ady00250
Organism: Achromobacter deleyi (Prokaryotes > Bacteria > Betaproteobacteria > Achromobacter)
The steps and any description are KEGG's general ones. This genome's genes are matched to them by orthology.
Class: Metabolism > Amino acid metabolism

[GABA (gamma-Aminobutyrate) shunt (module M00027, partly present)]
(1) L-Glutamate => 4-Aminobutanoate. Reaction R00261. No gene is listed for this step.
(2) 4-Aminobutanoate <=> Succinate semialdehyde. 4-Aminobutanoate + 2-Oxoglutarate <=> Succinate semialdehyde + L-Glutamate (R01648, EC 2.6.1.19). Catalysed by 4-aminobutyrate aminotransferase: HLG70_01880.
(3) Succinate semialdehyde => Succinate. Succinate semialdehyde + NAD+ + H2O <=> Succinate + NADH + H+ (R00713, EC 1.2.1.16). Catalysed by succinate-semialdehyde dehydrogenase / glutarate-semialdehyde dehydrogenase: HLG70_22095, HLG70_01875, HLG70_06135, HLG70_07845, HLG70_07935, HLG70_08765. Alternatively: Succinate semialdehyde + NADP+ + H2O <=> Succinate + NADPH + H+ (R00714, EC 1.2.1.16, 1.2.1.79). Catalysed by succinate-semialdehyde dehydrogenase / glutarate-semialdehyde dehydrogenase: HLG70_22095, HLG70_01875, HLG70_06135, HLG70_07845, HLG70_07935, HLG70_08765.

[Further reactions]
* L-Glutamate <=> Ammonia + 2-Oxoglutarate. L-Glutamate + NAD+ + H2O <=> 2-Oxoglutarate + Ammonia + NADH + H+ (R00243, EC 1.4.1.3). Catalysed by glutamate dehydrogenase (NAD(P)+): HLG70_09780.
* L-Glutamate <=> Ammonia + 2-Oxoglutarate. L-Glutamate + NADP+ + H2O <=> 2-Oxoglutarate + Ammonia + NADPH + H+ (R00248, EC 1.4.1.13, 1.4.1.3, 1.4.1.4). Catalysed by glutamate dehydrogenase (NAD(P)+): HLG70_09780; glutamate dehydrogenase (NADP+): gdhA (HLG70_23070); glutamate synthase (NADPH) large chain: HLG70_20750; glutamate synthase (NADPH) small chain: HLG70_20755.
* L-Glutamine + 2-Oxoglutarate => L-Glutamate. 2 L-Glutamate + NADP+ <=> L-Glutamine + 2-Oxoglutarate + NADPH + H+ (R00114, EC 1.4.1.13). Catalysed by glutamate synthase (NADPH) large chain: HLG70_20750; glutamate synthase (NADPH) small chain: HLG70_20755.
* L-Glutamate => L-Glutamine. ATP + L-Glutamate + Ammonia <=> ADP + Orthophosphate + L-Glutamine (R00253, EC 6.3.1.2). Catalysed by glutamine synthetase: HLG70_21860.
* L-Glutamine => Ammonia + L-Glutamate. L-Glutamine + H2O <=> L-Glutamate + Ammonia (R00256, EC 6.3.5.5). Catalysed by carbamoyl-phosphate synthase large subunit: carB (HLG70_28840); carbamoyl-phosphate synthase small subunit: carA (HLG70_28835).
* L-Glutamine => Carbamoyl phosphate. 2 ATP + L-Glutamine + HCO3- + H2O <=> 2 ADP + Orthophosphate + L-Glutamate + Carbamoyl phosphate (R00575, EC 6.3.5.5). Catalysed by carbamoyl-phosphate synthase large subunit: carB; carbamoyl-phosphate synthase small subunit: carA.
* L-Glutamine => D-Glucosamine 6-phosphate. L-Glutamine + D-Fructose 6-phosphate <=> L-Glutamate + D-Glucosamine 6-phosphate (R00768, EC 2.6.1.16). Catalysed by glutamine---fructose-6-phosphate transaminase (isomerizing): glmS (HLG70_20615).
* L-Glutamine => 5-Phosphoribosylamine. 5-Phosphoribosylamine + Diphosphate + L-Glutamate <=> L-Glutamine + 5-Phospho-alpha-D-ribose 1-diphosphate + H2O (R01072, EC 2.4.2.14). Catalysed by amidophosphoribosyltransferase: purF (HLG70_10025).
* (S)-1-Pyrroline-5-carboxylate <=> L-Glutamate. (S)-1-Pyrroline-5-carboxylate + NAD+ + 2 H2O <=> L-Glutamate + NADH + H+ (R00707, EC 1.2.1.88). Catalysed by RHH-type transcriptional regulator, proline utilization regulon repressor / proline dehydrogenase / delta 1-pyrroline-5-carboxylate dehydrogenase: putA (HLG70_03340).
* (S)-1-Pyrroline-5-carboxylate <=> L-Glutamate. (S)-1-Pyrroline-5-carboxylate + NADP+ + 2 H2O <=> L-Glutamate + NADPH + H+ (R00708, EC 1.2.1.88). Catalysed by RHH-type transcriptional regulator, proline utilization regulon repressor / proline dehydrogenase / delta 1-pyrroline-5-carboxylate dehydrogenase: putA.
* L-Alanine => Pyruvate. L-Alanine + Glyoxylate <=> Pyruvate + Glycine (R00369, EC 2.6.1.44). Catalysed by alanine-glyoxylate transaminase / serine-glyoxylate transaminase / serine-pyruvate transaminase: HLG70_05240.
* L-Aspartate <=> Oxaloacetate. L-Aspartate + 2-Oxoglutarate <=> Oxaloacetate + L-Glutamate (R00355, EC 2.6.1.1). Catalysed by aspartate aminotransferase: HLG70_24505, HLG70_08410.
* L-Aspartate => L-Alanine. L-Aspartate <=> L-Alanine + CO2 (R00397, EC 4.1.1.12). Catalysed by aspartate 4-decarboxylase: HLG70_14320.
* L-Asparagine => L-Aspartate. L-Asparagine + H2O <=> L-Aspartate + Ammonia (R00485, EC 3.5.1.1). Catalysed by L-asparaginase: HLG70_21805; L-asparaginase / beta-aspartyl-peptidase: HLG70_14895.
* L-Aspartate <=> D-Aspartate (R00491, EC 5.1.1.13). Catalysed by aspartate racemase: HLG70_11670, HLG70_06460.
* L-Aspartate <=> L-Asparagine. ATP + L-Aspartate + L-Glutamine + H2O <=> AMP + Diphosphate + L-Asparagine + L-Glutamate (R00578, EC 6.3.5.4). Catalysed by asparagine synthase (glutamine-hydrolysing): asnB (HLG70_25890).
* L-Aspartate => N6-(1,2-Dicarboxyethyl)-AMP. GTP + IMP + L-Aspartate <=> GDP + Orthophosphate + N6-(1,2-Dicarboxyethyl)-AMP (R01135, EC 6.3.4.4). Catalysed by adenylosuccinate synthase: HLG70_12515.
* N6-(1,2-Dicarboxyethyl)-AMP => Fumarate. N6-(1,2-Dicarboxyethyl)-AMP <=> Fumarate + AMP (R01083, EC 4.3.2.2). Catalysed by adenylosuccinate lyase: purB (HLG70_13470).
* L-Aspartate => N-Carbamoyl-L-aspartate. Carbamoyl phosphate + L-Aspartate <=> Orthophosphate + N-Carbamoyl-L-aspartate (R01397, EC 2.1.3.2). Catalysed by aspartate carbamoyltransferase catalytic subunit: HLG70_19060, HLG70_13780.
* L-Aspartate => N-(L-Arginino)succinate. ATP + L-Citrulline + L-Aspartate <=> AMP + Diphosphate + N-(L-Arginino)succinate (R01954, EC 6.3.4.5). Catalysed by argininosuccinate synthase: argG (HLG70_13210).
* N-(L-Arginino)succinate => Fumarate. N-(L-Arginino)succinate <=> Fumarate + L-Arginine (R01086, EC 4.3.2.1). Catalysed by argininosuccinate lyase: HLG70_25115, argH (HLG70_10730).

[Compounds on the reference map, across all species]
Ammonia; Pyruvate; L-Glutamate; 2-Oxoglutarate; Oxaloacetate; L-Alanine; Succinate; L-Aspartate; L-Glutamine; Fumarate; L-Asparagine; Citrate; Carbamoyl phosphate; Succinate semialdehyde; 4-Aminobutanoate; D-Glucosamine 6-phosphate; D-Aspartate; N-Carbamoyl-L-aspartate; 2-Oxoglutaramate; N-Acetyl-L-aspartate; 2-Oxosuccinamate; 5-Phosphoribosylamine; N-(L-Arginino)succinate; N6-(1,2-Dicarboxyethyl)-AMP; (S)-1-Pyrroline-5-carboxylate; N-Acetylaspartylglutamate; beta-Citryl-L-glutamate; N-Acetylaspartylglutamylglutamate

[Related pathways]
* Glycolysis / Gluconeogenesis; Citrate cycle (TCA cycle); Arginine biosynthesis; Purine metabolism; Pyrimidine metabolism; Glycine, serine and threonine metabolism; Monobactam biosynthesis; Lysine biosynthesis; Arginine and proline metabolism; Histidine metabolism; beta-Alanine metabolism; Cyanoamino acid metabolism; D-Amino acid metabolism; Glutathione metabolism; Amino sugar and nucleotide sugar metabolism; Pyruvate metabolism; Glyoxylate and dicarboxylate metabolism; Butanoate metabolism; C5-Branched dibasic acid metabolism; Nicotinate and nicotinamide metabolism; Pantothenate and CoA biosynthesis; Porphyrin metabolism; Nitrogen metabolism
